Chromatin organisation > nucleosome remodeling > ISWI chromatin remodeling complexes > shared ATPase component (CHR11/CHR17)
Carica papaya, MapMan bin assignment (PLAZA 5.0)

Identifier: 12.4.2.1
Parent bin: Chromatin organisation > nucleosome remodeling > ISWI chromatin remodeling complexes

Genes assigned to this bin (1):
- Cpa.g.sc16.129
